LPS core biosynthesis in Flavobacterium haoranii

Class: Bacterial outer membrane biogenesis. Proteins placed by automatic annotation (unreviewed entries).

Member: lipid IVA 3-deoxy-D-manno-octulosonic acid transferase (EC 2.4.99.12). Genes: SAMN05444337_1391 (A0A1M6G1C4)
  lipid IVA (E. coli) + CMP-3-deoxy-beta-D-manno-octulosonate = alpha-Kdo-(2->6)-lipid IVA (E. coli) + CMP + H(+) [RHEA:28066]
